Coenzyme metabolism > NAD/NADP biosynthesis > Preiss-Handler salvage pathway
Ostreococcus lucimarinus, MapMan bin assignment (Mercator4 X4, Ensembl Plants 39)

Identifier: 7.9.2
Parent bin: Coenzyme metabolism > NAD/NADP biosynthesis
Child terms with annotated genes: Coenzyme metabolism > NAD/NADP biosynthesis > Preiss-Handler salvage pathway > nicotinate phosphoribosyltransferase (1)

Coenzyme metabolism > NAD/NADP biosynthesis > Preiss-Handler salvage pathway > nicotinate phosphoribosyltransferase (1):
OSTLU_39962
